Organism: Compostibacillus humi. Proteins placed by automatic annotation (unreviewed entries).

Sub-pathway: 1,4-dihydroxy-2-naphthoate from chorismate
Step 1 of 7: isochorismate synthase (EC 5.4.4.2). Genes: menF (GCM10010978_25420, A0A8J2XGI6)
  chorismate = isochorismate [RHEA:18985]
Step 2 of 7: 2-succinyl-5-enolpyruvyl-6-hydroxy-3-cyclohexene-1-carboxylic-acid synthase (EC 2.2.1.9). Genes: menD (GCM10010978_25430, A0A8J2XIT8)
  isochorismate + 2-oxoglutarate + H(+) = 5-enolpyruvoyl-6-hydroxy-2-succinyl-cyclohex-3-ene-1-carboxylate + CO2 [RHEA:25593]
Step 3 of 7: 2-succinyl-6-hydroxy-2,4-cyclohexadiene-1-carboxylate synthase (EC 4.2.99.20). Genes: menH (GCM10010978_25440, A0A8J2TPX1)
  5-enolpyruvoyl-6-hydroxy-2-succinyl-cyclohex-3-ene-1-carboxylate = (1R,6R)-6-hydroxy-2-succinyl-cyclohexa-2,4-diene-1-carboxylate + pyruvate [RHEA:25597]
Step 4 of 7: o-succinylbenzoate synthase (EC 4.2.1.113). Genes: menC (GCM10010978_24200, A0A8J2TQK4)
  (1R,6R)-6-hydroxy-2-succinyl-cyclohexa-2,4-diene-1-carboxylate = 2-succinylbenzoate + H2O [RHEA:10196]
Step 5 of 7: o-succinylbenzoate--CoA ligase (EC 6.2.1.26). Genes: menE (GCM10010978_25460, A0A8J2TRL8)
  2-succinylbenzoate + ATP + CoA = 2-succinylbenzoyl-CoA + AMP + diphosphate [RHEA:17009]
Step 6 of 7: 1,4-dihydroxy-2-naphthoyl-CoA synthase (EC 4.1.3.36). Genes: menB (GCM10010978_25450, A0A8J2TRF5)
  2-succinylbenzoyl-CoA + H(+) = 1,4-dihydroxy-2-naphthoyl-CoA + H2O [RHEA:26562]

Pathway: 1,4-dihydroxy-2-naphthoate biosynthesis (quinol/quinone metabolism) in Compostibacillus humi.
